Lipoprotein biosynthesis (N-acyl transfer) in Mucilaginibacter gossypiicola

Class: Protein modification. Proteins placed by automatic annotation (unreviewed entries).

Member: apolipoprotein N-acyltransferase (EC 2.3.1.269). Genes: lnt (SAMN05192574_102973, A0A1H8F887)
  N-terminal S-1,2-diacyl-sn-glyceryl-L-cysteinyl-[lipoprotein] + a glycerophospholipid = N-acyl-S-1,2-diacyl-sn-glyceryl-L-cysteinyl-[lipoprotein] + a 2-acyl-sn-glycero-3-phospholipid + H(+) [RHEA:48228]
